Pathway: Ubiquinone and other terpenoid-quinone biosynthesis - Shewanella frigidimarina
KEGG pathway sfr00130
Organism: Shewanella frigidimarina (Prokaryotes > Bacteria > other Gammaproteobacteria > Shewanella)
Projected from a reference pathway through KEGG orthologs, so not all of it need apply to this organism.
Class: Metabolism > Metabolism of cofactors and vitamins

[Menaquinone biosynthesis, chorismate (+ polyprenyl-PP) => menaquinol (module M00116, complete in this genome)]
1) Chorismate <=> Isochorismate (R01717, EC 5.4.4.2). Catalysed by menaquinone-specific isochorismate synthase: Sfri_3913.
2) Isochorismate => 2-Succinyl-5-enolpyruvyl-6-hydroxy-3-cyclohexene-1-carboxylate. Isochorismate + 2-Oxoglutarate <=> 2-Succinyl-5-enolpyruvyl-6-hydroxy-3-cyclohexene-1-carboxylate + CO2 (R08165, EC 2.2.1.9). Catalysed by 2-succinyl-5-enolpyruvyl-6-hydroxy-3-cyclohexene-1-carboxylate synthase: Sfri_0282.
3) 2-Succinyl-5-enolpyruvyl-6-hydroxy-3-cyclohexene-1-carboxylate => (1R,6R)-6-Hydroxy-2-succinylcyclohexa-2,4-diene-1-carboxylate. 2-Succinyl-5-enolpyruvyl-6-hydroxy-3-cyclohexene-1-carboxylate <=> (1R,6R)-6-Hydroxy-2-succinylcyclohexa-2,4-diene-1-carboxylate + Pyruvate (R08166, EC 4.2.99.20). Catalysed by 2-succinyl-6-hydroxy-2,4-cyclohexadiene-1-carboxylate synthase: Sfri_0281.
4) (1R,6R)-6-Hydroxy-2-succinylcyclohexa-2,4-diene-1-carboxylate => 2-Succinylbenzoate. 2-Succinylbenzoate + H2O <=> (1R,6R)-6-Hydroxy-2-succinylcyclohexa-2,4-diene-1-carboxylate (R04031, EC 4.2.1.113). Catalysed by o-succinylbenzoate synthase: Sfri_0280.
5) 2-Succinylbenzoate => 2-Succinylbenzoyl-CoA. ATP + 2-Succinylbenzoate + CoA <=> AMP + Diphosphate + 2-Succinylbenzoyl-CoA (R04030, EC 6.2.1.26). Catalysed by o-succinylbenzoate---CoA ligase: Sfri_0279.
6) 2-Succinylbenzoyl-CoA <=> 1,4-Dihydroxy-2-naphthoyl-CoA. 2-Succinylbenzoyl-CoA <=> 1,4-Dihydroxy-2-naphthoyl-CoA + H2O (R07263, EC 4.1.3.36). Catalysed by naphthoate synthase: Sfri_4030.
7) 1,4-Dihydroxy-2-naphthoyl-CoA => 1,4-Dihydroxy-2-naphthoate. 1,4-Dihydroxy-2-naphthoyl-CoA + H2O <=> 1,4-Dihydroxy-2-naphthoate + CoA (R07262, EC 3.1.2.28). Catalysed by 1,4-dihydroxy-2-naphthoyl-CoA hydrolase: Sfri_0561.
8) 1,4-Dihydroxy-2-naphthoate + all-trans-Polyprenyl diphosphate => Demethylmenaquinol. all-trans-Polyprenyl diphosphate + 1,4-Dihydroxy-2-naphthoate <=> Demethylmenaquinol + Diphosphate + CO2 (R10757, EC 2.5.1.74). Catalysed by 1,4-dihydroxy-2-naphthoate polyprenyltransferase: Sfri_2723.
9) Demethylmenaquinol => Menaquinol. Demethylmenaquinol + S-Adenosyl-L-methionine <=> Menaquinol + S-Adenosyl-L-homocysteine (R09736, EC 2.1.1.163). Catalysed by demethylmenaquinone methyltransferase / 2-methoxy-6-polyprenyl-1,4-benzoquinol methylase: Sfri_0475.

[Ubiquinone biosynthesis, prokaryotes, chorismate (+ polyprenyl-PP) => ubiquinol (module M00117, complete in this genome)]
1) Chorismate <=> 4-Hydroxybenzoate. 4-Hydroxybenzoate + Pyruvate <=> Chorismate (R01302, EC 4.1.3.40). Catalysed by chorismate lyase: Sfri_0048.
2) 4-Hydroxybenzoate + all-trans-Polyprenyl diphosphate => 4-Hydroxy-3-polyprenylbenzoate. all-trans-Polyprenyl diphosphate + 4-Hydroxybenzoate <=> 4-Hydroxy-3-polyprenylbenzoate + Diphosphate (R05000, EC 2.5.1.39). Catalysed by 4-hydroxybenzoate polyprenyltransferase: Sfri_3396.
3) 4-Hydroxy-3-polyprenylbenzoate => 2-Polyprenylphenol. 2-Polyprenylphenol + CO2 <=> 4-Hydroxy-3-polyprenylbenzoate (R04985, EC 4.1.1.98). Catalysed by 4-hydroxy-3-polyprenylbenzoate decarboxylase: Sfri_3389; flavin prenyltransferase: Sfri_3234.
4) 2-Polyprenylphenol => 2-Polyprenyl-6-hydroxyphenol. 2-Polyprenylphenol + NADPH + H+ + Oxygen <=> 2-Polyprenyl-6-hydroxyphenol + NADP+ + H2O (R08768, EC 1.14.13.240). Catalysed by 2-polyprenylphenol 6-hydroxylase: Sfri_3152.
5) 2-Polyprenyl-6-hydroxyphenol => 2-Polyprenyl-6-methoxyphenol. 2-Polyprenyl-6-hydroxyphenol + S-Adenosyl-L-methionine <=> 2-Polyprenyl-6-methoxyphenol + S-Adenosyl-L-homocysteine (R08769, EC 2.1.1.222). Catalysed by 2-polyprenyl-6-hydroxyphenyl methylase / 3-demethylubiquinone-9 3-methyltransferase: Sfri_2131.
6) 2-Polyprenyl-6-methoxyphenol => 2-Methoxy-6-all-trans-polyprenyl-1,4-benzoquinol. 2-Polyprenyl-6-methoxyphenol + Oxygen <=> 2-Methoxy-6-all-trans-polyprenyl-1,4-benzoquinol + H2O (R12658, EC 1.14.13.-). Catalysed by 2-octaprenyl-6-methoxyphenol hydroxylase: Sfri_3153.
7) 2-Methoxy-6-all-trans-polyprenyl-1,4-benzoquinol => 5-Methoxy-2-methyl-3-(all-trans-polyprenyl)benzene-1,4-diol. S-Adenosyl-L-methionine + 2-Methoxy-6-all-trans-polyprenyl-1,4-benzoquinol <=> S-Adenosyl-L-homocysteine + 5-Methoxy-2-methyl-3-(all-trans-polyprenyl)benzene-1,4-diol (R09737, EC 2.1.1.201). Catalysed by demethylmenaquinone methyltransferase / 2-methoxy-6-polyprenyl-1,4-benzoquinol methylase: Sfri_0475.
8) 5-Methoxy-2-methyl-3-(all-trans-polyprenyl)benzene-1,4-diol => 3-Demethylubiquinol. 5-Methoxy-2-methyl-3-(all-trans-polyprenyl)benzene-1,4-diol + Reduced acceptor + Oxygen <=> 3-Demethylubiquinol + Acceptor + H2O (R12067, EC 1.14.99.60). Catalysed by 3-demethoxyubiquinol 3-hydroxylase: Sfri_0715.
9) 3-Demethylubiquinol => Ubiquinol. S-Adenosyl-L-methionine + 3-Demethylubiquinol <=> S-Adenosyl-L-homocysteine + Ubiquinol (R12657, EC 2.1.1.64). Catalysed by 2-polyprenyl-6-hydroxyphenyl methylase / 3-demethylubiquinone-9 3-methyltransferase: Sfri_2131.

[Further reactions]
- Links 2-Polyprenyl-3-methyl-6-methoxy-1,4-benzoquinone and 2-Polyprenyl-3-methyl-5-hydroxy-6-methoxy-1,4-benzoquinone. 2-Polyprenyl-3-methyl-6-methoxy-1,4-benzoquinone + Reduced acceptor + Oxygen <=> 2-Polyprenyl-3-methyl-5-hydroxy-6-methoxy-1,4-benzoquinone + Acceptor + H2O (R08775, EC 1.14.13.-). Catalysed by 3-demethoxyubiquinol 3-hydroxylase: Sfri_0715.
- 3-(4-Hydroxyphenyl)pyruvate => Homogentisate. 3-(4-Hydroxyphenyl)pyruvate + Oxygen <=> Homogentisate + CO2 (R02521, EC 1.13.11.27). Catalysed by 4-hydroxyphenylpyruvate dioxygenase: Sfri_2327.
- 2-Polyprenyl-6-methoxyphenol + Oxygen <=> 2-Polyprenyl-6-methoxy-1,4-benzoquinone + H2O (R08773, EC 1.14.13.-). Catalysed by 2-octaprenyl-6-methoxyphenol hydroxylase: Sfri_3153.
- 2-Polyprenyl-6-methoxy-1,4-benzoquinone + S-Adenosyl-L-methionine <=> 2-Polyprenyl-3-methyl-6-methoxy-1,4-benzoquinone + S-Adenosyl-L-homocysteine (R08774). Catalysed by demethylmenaquinone methyltransferase / 2-methoxy-6-polyprenyl-1,4-benzoquinol methylase: Sfri_0475.

[Modules complete in this genome]
- Menaquinone biosynthesis, chorismate (+ polyprenyl-PP) => menaquinol (M00116)
- Ubiquinone biosynthesis, prokaryotes, chorismate (+ polyprenyl-PP) => ubiquinol (M00117)
- Ubiquinone biosynthesis, O2-independent, prokaryotes, chorismate (+ polyprenyl-PP) => ubiquinol (M00989)
